MapMan bin: Protein translocation > chloroplast > inner envelope TIC translocation system > redox regulon complex > component Tic32
Species: Helianthus annuus
Database: MapMan bin assignment (PLAZA 5.0)
Identifier: 23.1.3.5.1
Parent bin: Protein translocation > chloroplast > inner envelope TIC translocation system > redox regulon complex

Genes assigned to this bin (11):
- HanXRQChr03g0086771
- HanXRQChr03g0086791
- HanXRQChr03g0086811
- HanXRQChr03g0086841
- HanXRQChr04g0117791
- HanXRQChr05g0137661
- HanXRQChr06g0165901
- HanXRQChr10g0304191
- HanXRQChr10g0309121
- HanXRQChr15g0494021
- HanXRQChr17g0533591
